L-valine biosynthesis in Desmospora activa DSM 45169

Class: Amino-acid biosynthesis. Proteins placed by automatic annotation (unreviewed entries).

Sub-pathway: L-valine from pyruvate
Step 1 of 4: acetolactate synthase (EC 2.2.1.6). Genes: C8J48_0707 (A0A2T4Z8A4), C8J48_0708 (A0A2T4Z8C1)
  2 pyruvate + H(+) = (2S)-2-acetolactate + CO2 [RHEA:25249]
Step 2 of 4: ketol-acid reductoisomerase (NADP(+)) (EC 1.1.1.86); ketol-acid reductoisomerase [NAD(P)(+)] (EC 1.1.1.383). Genes: ilvC (C8J48_0709, A0A2T4Z8B6)
  (2R)-2,3-dihydroxy-3-methylbutanoate + NADP(+) = (2S)-2-acetolactate + NADPH + H(+) [RHEA:22068]
  (2R,3R)-2,3-dihydroxy-3-methylpentanoate + NADP(+) = (S)-2-ethyl-2-hydroxy-3-oxobutanoate + NADPH + H(+) [RHEA:13493]
Step 3 of 4: dihydroxy-acid dehydratase (EC 4.2.1.9). Genes: ilvD (C8J48_0706, A0A2T4Z8E4)
  (2R)-2,3-dihydroxy-3-methylbutanoate = 3-methyl-2-oxobutanoate + H2O [RHEA:24809]
  (2R,3R)-2,3-dihydroxy-3-methylpentanoate = (S)-3-methyl-2-oxopentanoate + H2O [RHEA:27694]
Step 4 of 4: branched-chain-amino-acid transaminase (EC 2.6.1.42). Genes: ilvE (C8J48_0880, A0A2T4Z8S6)
  L-isoleucine + 2-oxoglutarate = (S)-3-methyl-2-oxopentanoate + L-glutamate [RHEA:24801]
  L-leucine + 2-oxoglutarate = 4-methyl-2-oxopentanoate + L-glutamate [RHEA:18321]
  L-valine + 2-oxoglutarate = 3-methyl-2-oxobutanoate + L-glutamate [RHEA:24813]
